A KEGG organism pathway
Organism: Rhizobium tropici (Prokaryotes > Bacteria > Alphaproteobacteria > Rhizobium)
Derived from the reference map by orthology, which does not show that the pathway is active here.

Reactions
1,2-Dichloroethane => 2-Chloroethanol. 1,2-Dichloroethane + H2O <=> 2-Chloroethanol + Hydrochloric acid (R05284, EC 3.8.1.5). Catalysed by haloalkane dehalogenase: RTCIAT899_CH16065.
Chloroacetaldehyde => Chloroacetic acid. Chloroacetaldehyde + NAD+ + H2O <=> Chloroacetic acid + NADH + H+ (R05286, EC 1.2.1.3). Catalysed by aldehyde dehydrogenase (NAD+): RTCIAT899_PC00075, RTCIAT899_PC01250, RTCIAT899_PC06200, RTCIAT899_PC08335.
Chloroacetic acid => Glycolate. Chloroacetic acid + H2O <=> Glycolate + Hydrochloric acid (R05287, EC 3.8.1.2, 3.8.1.3). Catalysed by 2-haloacid dehalogenase: dehII (RTCIAT899_PC08355); haloacetate dehalogenase: RTCIAT899_PC06330.
trans-1,3-Dichloropropene => trans-3-Chloro-2-propene-1-ol. trans-1,3-Dichloropropene + H2O <=> trans-3-Chloro-2-propene-1-ol + Hydrochloric acid (R05367, EC 3.8.1.5). Catalysed by haloalkane dehalogenase: RTCIAT899_CH16065.
trans-3-Chloro-2-propene-1-ol => trans-3-Chloroallyl aldehyde. trans-3-Chloro-2-propene-1-ol + NAD+ <=> trans-3-Chloroallyl aldehyde + NADH + H+ (R05233, EC 1.1.1.1). Catalysed by alcohol dehydrogenase: RTCIAT899_CH05160, RTCIAT899_PB00810; S-(hydroxymethyl)glutathione dehydrogenase / alcohol dehydrogenase: RTCIAT899_CH09520, RTCIAT899_PC05295; alcohol dehydrogenase, propanol-preferring: RTCIAT899_PC08675, RTCIAT899_CH05160.
trans-3-Chloroallyl aldehyde => trans-3-Chloroacrylic acid. trans-3-Chloroallyl aldehyde + H2O <=> trans-3-Chloroacrylic acid + 2 H+ (R05237, EC 1.2.1.3). Catalysed by aldehyde dehydrogenase (NAD+): RTCIAT899_PC00075, RTCIAT899_PC01250, RTCIAT899_PC06200, RTCIAT899_PC08335.
cis-1,3-Dichloropropene => cis-3-Chloro-2-propene-1-ol. cis-1,3-Dichloropropene + H2O <=> cis-3-Chloro-2-propene-1-ol + Hydrochloric acid (R05368, EC 3.8.1.5). Catalysed by haloalkane dehalogenase: RTCIAT899_CH16065.
cis-3-Chloro-2-propene-1-ol => cis-3-Chloroallyl aldehyde. cis-3-Chloro-2-propene-1-ol + NAD+ <=> cis-3-Chloroallyl aldehyde + NADH + H+ (R05234, EC 1.1.1.1). Catalysed by alcohol dehydrogenase: RTCIAT899_CH05160, RTCIAT899_PB00810; S-(hydroxymethyl)glutathione dehydrogenase / alcohol dehydrogenase: RTCIAT899_CH09520, RTCIAT899_PC05295; alcohol dehydrogenase, propanol-preferring: RTCIAT899_PC08675, RTCIAT899_CH05160.
cis-3-Chloroallyl aldehyde => cis-3-Chloroacrylic acid. cis-3-Chloroallyl aldehyde + H2O <=> cis-3-Chloroacrylic acid + 2 H+ (R05238, EC 1.2.1.3). Catalysed by aldehyde dehydrogenase (NAD+): RTCIAT899_PC00075, RTCIAT899_PC01250, RTCIAT899_PC06200, RTCIAT899_PC08335.
Acetylene => Ethylene. Acetylene + Reduced ferredoxin + 2 H+ + ATP + H2O <=> Ethylene + Oxidized ferredoxin + ADP + Orthophosphate (R05496, EC 1.18.6.1). Catalysed by nitrogenase molybdenum-iron protein alpha chain: nifD (RTCIAT899_PB01570); nitrogenase iron protein NifH: nifH (RTCIAT899_PB01565); nitrogenase molybdenum-iron protein beta chain: nifK (RTCIAT899_PB01575).

Other genes on the map
RTCIAT899_CH04765: HAD-superfamily hydrolase, subfamily IA, variant 3

The pathway described above: Chloroalkane and chloroalkene degradation - Rhizobium tropici
KEGG pathway rtr00625
Class: Metabolism > Xenobiotics biodegradation and metabolism
